Organism: Aspergillus wentii DTO 134E9. Proteins placed by automatic annotation (unreviewed entries).

Other members. Genes: ASPWEDRAFT_42900 (A0A1L9RD73), ASPWEDRAFT_108164 (A0A1L9RNE5), ASPWEDRAFT_247182 (A0A1L9S1V6)

Pathway: oxidative phosphorylation (energy metabolism) in Aspergillus wentii DTO 134E9.
